Path2Models BMID000000141357: genome-scale metabolic model of Methylovorus sp. (strain MP688)
Generated automatically from KEGG and MetaCyc with the SuBliMinaL Toolbox for the Path2Models project (PMID 24180668). The file also holds 1565 placeholder transport steps without genes, one for each metabolite, which are not listed.

The model has 1552 reactions, 3071 metabolites and 1171 genes. Metabolites by compartment: intracellular 1519, extracellular 1519, biomass 33.
The model assigns no subsystems; reactions are grouped by the KEGG pathway of their KEGG reaction, so a group may be only a fragment of its pathway. Arrows are two-way because the pipeline did not curate directions.

Subsystems (reactions, genes):
- Reactions with no subsystem: 624, 408
- Purine metabolism: 78, 94
- Pyrimidine metabolism: 50, 58
- Arginine and proline metabolism: 44, 57
- Porphyrin and chlorophyll metabolism: 44, 55
- Fatty acid biosynthesis: 43, 18
- Glycolysis / Gluconeogenesis: 42, 47
- Cysteine and methionine metabolism: 37, 39
- Pyruvate metabolism: 36, 40
- Methane metabolism: 35, 77
- Phenylalanine, tyrosine and tryptophan biosynthesis: 29, 38
- Glycine, serine and threonine metabolism: 28, 39
- Aminoacyl-tRNA biosynthesis: 26, 53
- Citrate cycle (TCA cycle): 25, 19
- One carbon pool by folate: 25, 23
- Folate biosynthesis: 25, 26
- Amino sugar and nucleotide sugar metabolism: 24, 28
- Alanine, aspartate and glutamate metabolism: 24, 34
- Valine, leucine and isoleucine biosynthesis: 24, 21
- Carbon fixation pathways in prokaryotes: 22, 38
- Pentose phosphate pathway: 21, 41
- Starch and sucrose metabolism: 21, 27
- Ubiquinone and other terpenoid-quinone biosynthesis: 21, 14
- Pantothenate and CoA biosynthesis: 20, 27
- Carbon fixation in photosynthetic organisms: 19, 28
- Lipopolysaccharide biosynthesis: 19, 26
- Vitamin B6 metabolism: 19, 13
- Nitrogen metabolism: 18, 25
- Glycerophospholipid metabolism: 18, 27
- Biotin metabolism: 18, 18
- Glyoxylate and dicarboxylate metabolism: 17, 43
- Terpenoid backbone biosynthesis: 17, 19
- Fructose and mannose metabolism: 16, 17
- Lysine biosynthesis: 15, 23
- Glutathione metabolism: 14, 17
- Sulfur metabolism: 14, 20
- Peptidoglycan biosynthesis: 14, 18
- Valine, leucine and isoleucine degradation: 13, 9
- Riboflavin metabolism: 13, 22
- Nicotinate and nicotinamide metabolism: 13, 13
- Histidine metabolism: 11, 24
- Thiamine metabolism: 11, 15
- Biosynthesis of unsaturated fatty acids: 10, 13
- Selenocompound metabolism: 9, 11
- Tyrosine metabolism: 8, 5
- Phenylalanine metabolism: 8, 8
- Streptomycin biosynthesis: 8, 17
- Glycerolipid metabolism: 8, 14
- Galactose metabolism: 7, 9
- Propanoate metabolism: 7, 10
- Chlorocyclohexane and chlorobenzene degradation: 6, 2
- Tryptophan metabolism: 6, 7
- D-Glutamine and D-glutamate metabolism: 6, 16
- Inositol phosphate metabolism: 5, 6
- C5-Branched dibasic acid metabolism: 5, 9
- Butanoate metabolism: 5, 8
- beta-Alanine metabolism: 5, 6
- Chloroalkane and chloroalkene degradation: 5, 3
- Pentose and glucuronate interconversions: 4, 6
- Ascorbate and aldarate metabolism: 4, 3
- Cyanoamino acid metabolism: 4, 6
- Glucosinolate biosynthesis: 4, 4
- Polyketide sugar unit biosynthesis: 4, 10
- Lipoic acid metabolism: 4, 2
- Carotenoid biosynthesis: 4, 3
- Taurine and hypotaurine metabolism: 4, 5
- Sesquiterpenoid and triterpenoid biosynthesis: 4, 2
- Fatty acid degradation: 3, 8
- Lysine degradation: 3, 3
- Tropane, piperidine and pyridine alkaloid biosynthesis: 3, 4
- D-Arginine and D-ornithine metabolism: 3, 1
- D-Alanine metabolism: 3, 5
- Butirosin and neomycin biosynthesis: 3, 9
- Toluene degradation: 3, 2
- Nitrotoluene degradation: 3, 1
- Steroid biosynthesis: 3, 2
- Atrazine degradation: 2, 8
- Novobiocin biosynthesis: 2, 5
- Isoquinoline alkaloid biosynthesis: 2, 3
- Fluorobenzoate degradation: 2, 1
- Phosphonate and phosphinate metabolism: 2, 2
- Arachidonic acid metabolism: 2, 1
- Aminobenzoate degradation: 2, 2
- Xylene degradation: 2, 3
- Benzoate degradation: 2, 3
- Dioxin degradation: 2, 3
- Benzoxazinoid biosynthesis: 1, 3
- Biosynthesis of vancomycin group antibiotics: 1, 4
- Tetracycline biosynthesis: 1, 4
- Aflatoxin biosynthesis: 1, 4
- Fatty acid elongation: 1, 1
- Biosynthesis of type II polyketide products: 1, 5
- Zeatin biosynthesis: 1, 1
- Biosynthesis of ansamycins: 1, 1
- Limonene and pinene degradation: 1, 1
- Styrene degradation: 1, 1
- Retinol metabolism: 1, 1
- Insect hormone biosynthesis: 1, 0
- Drug metabolism - other enzymes: 1, 1
- Linoleic acid metabolism: 1, 1

Biomass reaction BIOMASS_REACTION: glycine + L-tyrosine zwitterion + L-aspartate(1-) + L-lysinium(1+) + L-threonine zwitterion + L-isoleucine zwitterion + L-leucine zwitterion + L-valine zwitterion + L-argininium(1+) + L-asparagine zwitterion + glutamate(1-) + L-glutamine zwitterion + L-proline + L-histidine zwitterion + L-alanine zwitterion + L-serine + L-cysteine zwitterion + L-methionine zwitterion + L-phenylalanine + L-tryptophan zwitterion + AMP + GMP(3-) + CMP + UMP(2-) + dAMP + dGMP(2-) + dCMP(2-) + dTMP + glycogen + ATP => ADP + phosphate + biomass